Organism: Utricularia gibba
Source: MapMan bin assignment (PLAZA 5.0)

Genes assigned to this bin (2):
- unitig_26.g9672
- unitig_749.g13420

MapMan bin: RNA biosynthesis > RNA polymerase II-dependent transcription > transcription co-activation > MEDIATOR complex > head module > component MED22
Identifier: 15.3.4.4.1.8
Parent bin: RNA biosynthesis > RNA polymerase II-dependent transcription > transcription co-activation > MEDIATOR complex > head module
